TRNA-queuosine biosynthesis in Novosphingobium kunmingense

Class: tRNA modification. Proteins placed by automatic annotation (unreviewed entries).

Member: preQ1 synthase (EC 1.7.1.13). Genes: queF (B0I00_1837, A0A2N0HKY4)
  7-aminomethyl-7-carbaguanine + 2 NADP(+) = 7-cyano-7-carbaguanine + 2 NADPH + 3 H(+) [RHEA:13409]
Member: tRNA-guanosine(34) preQ1 transglycosylase (EC 2.4.2.29). Genes: tgt (B0I00_0429, A0A2N0I222)
  7-aminomethyl-7-carbaguanine + guanosine(34) in tRNA = 7-aminomethyl-7-carbaguanosine(34) in tRNA + guanine [RHEA:24104]
Member: S-adenosylmethionine:tRNA ribosyltransferase-isomerase (EC 2.4.99.17). Genes: queA (B0I00_0423, A0A2N0I257)
  7-aminomethyl-7-carbaguanosine(34) in tRNA + S-adenosyl-L-methionine = epoxyqueuosine(34) in tRNA + adenine + L-methionine + 2 H(+) [RHEA:32155]
Member: epoxyqueuosine reductase (EC 1.17.99.6). Genes: queG (B0I00_2808, A0A2N0H5I2)
  epoxyqueuosine(34) in tRNA + AH2 = queuosine(34) in tRNA + A + H2O [RHEA:32159]
